Organism: Lentibacillus salicampi. Proteins placed by automatic annotation (unreviewed entries).

Sub-pathway: 7,8-dihydroneopterin triphosphate from GTP
Step 1 of 1: GTP cyclohydrolase I (EC 3.5.4.16). Genes: folE2 (E4U82_02260, A0A4Y9AI51)
  GTP + H2O = 7,8-dihydroneopterin 3'-triphosphate + formate + H(+) [RHEA:17473]

Pathway: 7,8-dihydroneopterin triphosphate biosynthesis (cofactor biosynthesis) in Lentibacillus salicampi.
